# Chromatin organisation > post-translational histone modification > histone acetylation > NuA4 histone acetyltransferase complex > helicase component RVB

Organism: Capsicum annuum
Source: MapMan bin assignment (PLAZA 5.0)

Genes assigned to this bin (2):
- CAN.G354.11
- CAN.G631.23

Identifier: 12.3.1.1.4
Parent bin: Chromatin organisation > post-translational histone modification > histone acetylation > NuA4 histone acetyltransferase complex
